Glycosphingolipid biosynthesis - globo series in Emericella nidulans (strain FGSC A4 / ATCC 38163 / CBS 112.46 / NRRL 194 / M139)
Subsystem of Path2Models BMID000000141085, a genome-scale metabolic model of Emericella nidulans (strain FGSC A4 / ATCC 38163 / CBS 112.46 / NRRL 194 / M139). It holds 2 reactions and 2 genes.
The model assigns no subsystems; reactions are grouped by the KEGG pathway of their KEGG reaction, so a group may be only a fragment of its pathway. Arrows are two-way because the pipeline did not curate directions.

1. Trihexosylceramide N-acetylhexosaminohydrolase (MNXR15589_i), EC 3.2.1.52
   H2O + N-acetyl-beta-D-galactosaminyl-(1->3)-alpha-D-galactosyl-(1->4)-beta-D-galactosyl-(1->4)-beta-D-glucosyl-(1<->1)-ceramide <=> N-acetyl-D-galactosamine + alpha-D-galactosyl-(1->4)-beta-D-galactosyl-(1->4)-D-glucosyl-(1<->1)-ceramide  (intracellular)
   Genes: AN1502_2

2. Trihexosylceramide galactohydrolase (MNXR35875_i), EC 3.2.1.22, 3.2.1.47
   lactosyl-N-acylsphingosine + D-galactopyranose <=> H2O + alpha-D-galactosyl-(1->4)-beta-D-galactosyl-(1->4)-D-glucosyl-(1<->1)-ceramide  (intracellular)
   Genes: AN7624_2

Genes: AN1502_2, AN7624_2